A KEGG organism pathway
Organism: Remersonia thermophila (Eukaryotes > Fungi > Ascomycetes > Sordariomycetes)
Projected from a reference pathway through KEGG orthologs, so not all of it need apply to this organism.

Reaction sequence 1 (genes listed for only part of it)
1) CO2 + D-Ribulose 1,5-bisphosphate => 3-Phospho-D-glycerate. Reaction R00024. No gene is listed for this step.
2) 3-Phospho-D-glycerate => 3-Phospho-D-glyceroyl phosphate. ATP + 3-Phospho-D-glycerate <=> ADP + 3-Phospho-D-glyceroyl phosphate (R01512, EC 2.7.2.3). Catalysed by phosphoglycerate kinase: VTJ83DRAFT_4621 (98125775).
3) 3-Phospho-D-glyceroyl phosphate => D-Glyceraldehyde 3-phosphate. D-Glyceraldehyde 3-phosphate + Orthophosphate + NAD+ <=> 3-Phospho-D-glyceroyl phosphate + NADH + H+ (R01061, EC 1.2.1.12). Catalysed by glyceraldehyde 3-phosphate dehydrogenase (phosphorylating): VTJ83DRAFT_6463 (98127821).
4) D-Glyceraldehyde 3-phosphate <=> Glycerone phosphate (R01015, EC 5.3.1.1). Catalysed by triosephosphate isomerase (TIM): VTJ83DRAFT_2488 (98123407).
5) D-Glyceraldehyde 3-phosphate + Glycerone phosphate => D-Fructose 1,6-bisphosphate. D-Fructose 1,6-bisphosphate <=> Glycerone phosphate + D-Glyceraldehyde 3-phosphate (R01068, EC 4.1.2.13). Catalysed by fructose-bisphosphate aldolase, class II: VTJ83DRAFT_4363 (98125488), VTJ83DRAFT_5282 (98126509).
6) D-Fructose 1,6-bisphosphate => D-Fructose 6-phosphate. D-Fructose 1,6-bisphosphate + H2O <=> D-Fructose 6-phosphate + Orthophosphate (R00762, EC 3.1.3.11). Catalysed by fructose-1,6-bisphosphatase I: VTJ83DRAFT_5437 (98126681).
7) D-Fructose 6-phosphate + D-Glyceraldehyde 3-phosphate <=> D-Erythrose 4-phosphate + D-Xylulose 5-phosphate (R01067, EC 2.2.1.1). Catalysed by transketolase: VTJ83DRAFT_5640 (98126907).
8) D-Erythrose 4-phosphate + Glycerone phosphate => Sedoheptulose 1,7-bisphosphate. Sedoheptulose 1,7-bisphosphate <=> Glycerone phosphate + D-Erythrose 4-phosphate (R01829, EC 4.1.2.13). Catalysed by fructose-bisphosphate aldolase, class II: VTJ83DRAFT_4363, VTJ83DRAFT_5282.
9) From the product of step 7: D-Erythrose 4-phosphate + D-Fructose 6-phosphate => Sedoheptulose 7-phosphate + D-Glyceraldehyde 3-phosphate. Sedoheptulose 7-phosphate + D-Glyceraldehyde 3-phosphate <=> D-Erythrose 4-phosphate + D-Fructose 6-phosphate (R08575, EC 2.2.1.2). Catalysed by transaldolase: VTJ83DRAFT_1764 (98122603).
10) From the product of step 8: Sedoheptulose 1,7-bisphosphate => Sedoheptulose 7-phosphate. Reaction R01845. No gene is listed for this step.
11) Sedoheptulose 7-phosphate + D-Glyceraldehyde 3-phosphate <=> D-Ribose 5-phosphate + D-Xylulose 5-phosphate (R01641, EC 2.2.1.1). Catalysed by transketolase: VTJ83DRAFT_5640.
12) D-Ribose 5-phosphate <=> D-Ribulose 5-phosphate (R01056, EC 5.3.1.6). Catalysed by ribose 5-phosphate isomerase A: VTJ83DRAFT_5138 (98126349); ribose 5-phosphate isomerase B: VTJ83DRAFT_4365 (98125490).
13) From the product of step 11: D-Xylulose 5-phosphate => D-Ribulose 5-phosphate. D-Ribulose 5-phosphate <=> D-Xylulose 5-phosphate (R01529, EC 5.1.3.1). Catalysed by ribulose-phosphate 3-epimerase: VTJ83DRAFT_5951 (98127252).
14) D-Ribulose 5-phosphate => D-Ribulose 1,5-bisphosphate. Reaction R01523. No gene is listed for this step.

Reaction sequence 2 (genes listed for only part of it)
1) Phosphoenolpyruvate => Oxaloacetate. Reaction R00345. No gene is listed for this step.
2) Oxaloacetate <=> L-Aspartate. L-Aspartate + 2-Oxoglutarate <=> Oxaloacetate + L-Glutamate (R00355, EC 2.6.1.1). Catalysed by aspartate aminotransferase, cytoplasmic: VTJ83DRAFT_5128 (98126338); aspartate aminotransferase, mitochondrial: VTJ83DRAFT_6969 (98128382).
3) L-Aspartate <=> Oxaloacetate. Reaction R00355 (VTJ83DRAFT_5128, VTJ83DRAFT_6969), as in step 2 of reaction sequence 2.
4) Oxaloacetate => Phosphoenolpyruvate. ATP + Oxaloacetate <=> ADP + Phosphoenolpyruvate + CO2 (R00341, EC 4.1.1.49). Catalysed by phosphoenolpyruvate carboxykinase (ATP): VTJ83DRAFT_5395 (98126634).

Further reactions
- Oxaloacetate => (S)-Malate. (S)-Malate + NAD+ <=> Oxaloacetate + NADH + H+ (R00342, EC 1.1.1.37). Catalysed by malate dehydrogenase: VTJ83DRAFT_1233 (98122014), VTJ83DRAFT_5192 (98126409).
- Pyruvate <=> L-Alanine. L-Alanine + 2-Oxoglutarate <=> Pyruvate + L-Glutamate (R00258, EC 2.6.1.2). Catalysed by alanine transaminase: VTJ83DRAFT_7380 (98128840).
- (S)-Malate <=> Pyruvate + CO2. (S)-Malate + NADP+ <=> Pyruvate + CO2 + NADPH + H+ (R00216, EC 1.1.1.40). Catalysed by malate dehydrogenase (oxaloacetate-decarboxylating)(NADP+): VTJ83DRAFT_3528 (98124560).

The pathway described above: Carbon fixation in photosynthetic organisms - Remersonia thermophila
KEGG pathway rthe00710
Class: Metabolism > Energy metabolism
